One subsystem of iTO977_v1.00_raven (YeastsModels), a genome-scale metabolic model of Saccharomyces cerevisiae S288C: 5 reactions.

1. 5'-methylthioribose-1-phosphate isomerase
   5-methylthio-5-deoxy-D-ribose 1-phosphate -> 5-methylthio-5-deoxy-D-ribulose 1-phosphate  (cytoplasm)

2. 5'-methylthioribulose-1-phosphate dehydratase
   5-methylthio-5-deoxy-D-ribulose 1-phosphate -> 5-methylthio-2,3-dioxopentyl phosphate  (cytoplasm)

3. 2,3-dioxomethiopentane-1-phosphate enolase/phosphatase
   5-methylthio-2,3-dioxopentyl phosphate -> phosphate + 1,2-dihydroxy-3-keto-5-methylthiopentene  (cytoplasm)

4. acireductone dioxygenase
   O2 + 1,2-dihydroxy-3-keto-5-methylthiopentene -> formate + 2-oxo-4-methylthiobutanoate  (cytoplasm)

5. Branched-chain-amino-acid aminotransferase, cytosolic
   L-glutamate + 2-oxo-4-methylthiobutanoate -> 2-oxoglutarate + L-methionine  (cytoplasm)

Subsystem: Cysteine and methionine metabolism